Shigella phage SP18

Carbohydrate-active enzymes of this genome, by CAZy family (locus or protein name [GenBank protein]).
Taxonomy ID: 645664
Lineage: Viruses; Duplodnaviria; Heunggongvirae; Uroviricota; Caudoviricetes; Pantevenvirales; Straboviridae; Tevenvirinae; Gaprivervirus; Gaprivervirus sp18
Glycoside Hydrolases (GH) in 2 proteins

GH24 (2): SP18gp126 (E) [ADO19468.1]; SP18gp164 (Gp5) [ADO19504.1]